Polypeptide chain elongation in Duganella phyllosphaerae

Class: Protein biosynthesis. Proteins placed by automatic annotation (unreviewed entries).

Other members. Genes: efp (DUPY_05630, A0A1E7X6M6)
